(S)-3-hydroxy-3-methylglutaryl-CoA degradation in Haemonchus contortus

Class: Metabolic intermediate metabolism. Proteins placed by automatic annotation (unreviewed entries).

Sub-pathway: acetoacetate from (S)-3-hydroxy-3-methylglutaryl-CoA
Step 1 of 1: hydroxymethylglutaryl-CoA lyase (EC 4.1.3.4). Genes: A0A7I5EDM5
  (3S)-3-hydroxy-3-methylglutaryl-CoA = acetoacetate + acetyl-CoA [RHEA:24404]
